Mycolic acid biosynthesis - Cronobacter universalis
KEGG pathway cui00074
Organism: Cronobacter universalis (Prokaryotes > Bacteria > Enterobacteria > Cronobacter)
Derived from the reference map by orthology, which does not show that the pathway is active here.
Only part of this genome's gene assignments is listed here.
Class: Metabolism > Lipid metabolism

## Reactions
Malonyl-CoA + Acyl-carrier protein => Malonyl-[acyl-carrier protein]. Malonyl-CoA + Acyl-carrier protein <=> CoA + Malonyl-[acyl-carrier protein] (R01626, EC 2.3.1.39). Catalysed by [acyl-carrier-protein] S-malonyltransferase: AFK65_07720.
Apo-[acyl-carrier protein] => Acyl-carrier protein. CoA + Apo-[acyl-carrier protein] <=> Adenosine 3',5'-bisphosphate + Acyl-carrier protein (R01625, EC 2.7.8.7). Catalysed by holo-[acyl-carrier protein] synthase: acpS (AFK65_14830); enterobactin synthetase component D / holo-[acyl-carrier protein] synthase: AFK65_05595.
